DNA damage response > nucleotide excision repair (NER) > transcription-coupled nucleotide excision repair (TC-NER) > deubiquitinase (UBP12-13)
Oryza sativa ssp. indica, MapMan bin assignment (PLAZA 5.0)

Identifier: 14.6.2.3
Parent bin: DNA damage response > nucleotide excision repair (NER) > transcription-coupled nucleotide excision repair (TC-NER)

Genes assigned to this bin (4):
OsR498G0102070400.01, OsR498G0713574100.01, OsR498G1120395200.01, OsR498G1221646900.01
